AGORA2 Corynebacterium kroppenstedtii DNF00591: Methionine and cysteine metabolism
Organism: Corynebacterium kroppenstedtii DNF00591
20 reactions and 16 genes.

1. Methyltransferase (5MTHCYST), EC 2.1.1.-
   5 Methyltetrahydropteroyltri L glutamate + S-Adenosyl-L-homocysteine + H+ <-> S-Adenosyl-L-methionine + Tetrahydropteroyltri L glutamate  (cytosol)
   Genes: Corynebacterium_kroppenstedtii_DNF00591__.RAST.CDS.662
   MetaNetX MNXR29256

2. S-adenosylhomocysteine nucleosidase reversible (AHCYSNS_r), EC 3.2.2.9
   S-Adenosyl-L-homocysteine + H2O <-> Adenine + S-Ribosyl-L-homocysteine  (cytosol)
   Genes: Corynebacterium_kroppenstedtii_DNF00591__.RAST.CDS.731 and Corynebacterium_kroppenstedtii_DNF00591__.RAST.CDS.731
   MetaNetX MNXR579

3. S-ribosylhomocysteine cleavage enzyme (RHCCE), EC 4.4.1.21
   S-Ribosyl-L-homocysteine -> 4,5-dihydroxy-2,3-pentanedione + L-homocysteine  (cytosol)
   Genes: Corynebacterium_kroppenstedtii_DNF00591__.RAST.CDS.732
   MetaNetX MNXR4623

4. O-Acetyl-L-homoserine acetate-lyase (AHSERL3), EC 2.5.1.49
   O-Acetyl-L-homoserine + Reduced thioredoxin + thiosulfate(2-) <-> Acetate + H+ + L-homocysteine + Sulfite + Oxidized thioredoxin  (cytosol)
   Genes: Corynebacterium_kroppenstedtii_DNF00591__.RAST.CDS.793
   MetaNetX MNXR93985

5. cysteine synthase (Thiosulfate) (CYSS3r), EC 2.5.1.47
   O-Acetyl-L-serine + Reduced thioredoxin + thiosulfate(2-) <-> Acetate + L-cysteine + H+ + Sulfite + Oxidized thioredoxin  (cytosol)
   Genes: Corynebacterium_kroppenstedtii_DNF00591__.RAST.CDS.681 or Corynebacterium_kroppenstedtii_DNF00591__.RAST.CDS.1611
   MetaNetX MNXR82091

6. Cysteine Desulfhydrase (CYSDS), EC 4.4.1.1
   L-cysteine + H2O -> Hydrogen sulfide + Ammonium + Pyruvate  (cytosol)
   Genes: Corynebacterium_kroppenstedtii_DNF00591__.RAST.CDS.1283
   MetaNetX MNXR82085

7. O-acetylhomoserine (thiol)-lyase (AHSERL2), EC 2.5.1.49
   O-Acetyl-L-homoserine + Hydrogen sulfide -> Acetate + H+ + L-homocysteine  (cytosol)
   Genes: Corynebacterium_kroppenstedtii_DNF00591__.RAST.CDS.793
   MetaNetX MNXR30666

8. Cystathionine Beta-Synthase (CYSTS), EC 4.2.1.22
   L-homocysteine + L-serine -> L-cystathionine + H2O  (cytosol)
   Genes: Corynebacterium_kroppenstedtii_DNF00591__.RAST.CDS.1282
   Rhea 10115; KEGG R01290; MetaNetX MNXR97019

9. Cystathionine G-Lyase (CYSTGL), EC 4.4.1.1
   L-cystathionine + H2O -> 2-Oxobutanoate + L-cysteine + Ammonium  (cytosol)
   Genes: Corynebacterium_kroppenstedtii_DNF00591__.RAST.CDS.1283
   Rhea 14008; KEGG R01001; MetaNetX MNXR97012

10. cystathionine b-lyase (CYSTL), EC 4.4.1.8
   L-cystathionine + H2O -> L-homocysteine + Ammonium + Pyruvate  (cytosol)
   Genes: Corynebacterium_kroppenstedtii_DNF00591__.RAST.CDS.113
   MetaNetX MNXR93712

11. 5-MethyltetrahydrofolateL-homocysteine S-methyltransferase (METSr), EC 2.1.1.13
   5-Methyltetrahydrofolate + L-homocysteine <-> H+ + L-methionine + 5,6,7,8-Tetrahydrofolate  (cytosol)
   Genes: Corynebacterium_kroppenstedtii_DNF00591__.RAST.CDS.546
   MetaNetX MNXR3495

12. Methionine Adenosyltransferase (METAT), EC 2.5.1.6
   ATP + H2O + L-methionine -> S-Adenosyl-L-methionine + phosphate + Diphosphate  (cytosol)
   Genes: Corynebacterium_kroppenstedtii_DNF00591__.RAST.CDS.480
   Rhea 21083; KEGG R00177; MetaNetX MNXR101407

13. L-methionine-S-oxide reductase, reversible (METSOXR1r), EC 1.8.4.13, 1.8.4.14
   L-Methionine Sulfoxide + Reduced thioredoxin <-> H2O + L-methionine + Oxidized thioredoxin  (cytosol)
   Genes: Corynebacterium_kroppenstedtii_DNF00591__.RAST.CDS.1642
   MetaNetX MNXR83306

14. 5 methyltetrahydropteroyltriglutamate homocysteine S methyltransferase (MTHPTGHM), EC 2.1.1.14
   5 Methyltetrahydropteroyltri L glutamate + L-homocysteine -> L-methionine + Tetrahydropteroyltri L glutamate  (cytosol)
   Genes: Corynebacterium_kroppenstedtii_DNF00591__.RAST.CDS.662
   MetaNetX MNXR7613

15. cysteine synthase (CYSS), EC 2.5.1.47
   O-Acetyl-L-serine + Hydrogen sulfide -> Acetate + L-cysteine + H+  (cytosol)
   Genes: Corynebacterium_kroppenstedtii_DNF00591__.RAST.CDS.681 or Corynebacterium_kroppenstedtii_DNF00591__.RAST.CDS.1611
   MetaNetX MNXR30965

16. O-succinylhomoserine lyase (H2S), irreversible (SHSL2), EC 4.2.99.9
   Hydrogen sulfide + O-Succinyl-L-homoserine -> H+ + L-homocysteine + Succinate  (cytosol)
   Genes: Corynebacterium_kroppenstedtii_DNF00591__.RAST.CDS.793
   MetaNetX MNXR32404

17. homoserine O-trans-acetylase (HSERTA), EC 2.3.1.31
   Acetyl-CoA + L-homoserine <-> O-Acetyl-L-homoserine + CoA  (cytosol)
   Genes: Corynebacterium_kroppenstedtii_DNF00591__.RAST.CDS.795
   MetaNetX MNXR3046

18. RE3009C
   Phosphoadenosine phosphosulfate + Reduced thioredoxin -> 2 H+ + adenosine 3,5-bismonophosphate(4-) + Sulfite + Oxidized thioredoxin  (cytosol)
   Genes: Corynebacterium_kroppenstedtii_DNF00591__.RAST.CDS.860 and Corynebacterium_kroppenstedtii_DNF00591__.RAST.CDS.860
   MetaNetX MNXR83571

19. Serine acetyltransferase (EC 2.3.1.30) (SERATi)
   Acetyl-CoA + L-serine -> O-Acetyl-L-serine + CoA  (cytosol)
   Genes: Corynebacterium_kroppenstedtii_DNF00591__.RAST.CDS.1610
   MetaNetX MNXR4808

20. L-Serine Ammonia-Lyase Ec:4.3.1.17 (r0060)
   L-serine -> Ammonium + Pyruvate  (cytosol)
   Genes: Corynebacterium_kroppenstedtii_DNF00591__.RAST.CDS.986 and Corynebacterium_kroppenstedtii_DNF00591__.RAST.CDS.986
   MetaNetX MNXR84190